1,6-anhydro-N-acetylmuramate degradation in Clostridium butyricum E4 str. BoNT E BL5262

Class: Amino-sugar metabolism. Proteins placed by automatic annotation (unreviewed entries).

Member: anhydro-N-acetylmuramic acid kinase (EC 2.7.1.170). Genes: anmK (CLP_0292, C4IBH6)
  1,6-anhydro-N-acetyl-beta-muramate + ATP + H2O = N-acetyl-D-muramate 6-phosphate + ADP + H(+) [RHEA:24952]
